MapMan bin: Amino acid metabolism > biosynthesis > shikimate family > tryptophan > anthranilate phosphoribosyltransferase
Species: Setaria italica
Database: MapMan bin assignment (PLAZA 5.0)
Identifier: 4.1.5.3.2
Parent bin: Amino acid metabolism > biosynthesis > shikimate family > tryptophan

Genes assigned to this bin (1):
- Seita.9G558400
